Organism: Chondrus crispus
Source: MapMan bin assignment (Mercator4 X4, Ensembl Plants 39)

Holliday junction cleavage heterodimer (3):
CHC_T00010219001, CHC_T00009067001, CHC_T00008921001

MapMan bin: Cell cycle > mitosis and meiosis > meiotic recombination > meiotic crossover > class II interference-insensitive crossover pathway > MUS81-dependent pathway
Identifier: 13.3.6.5.2.1
Parent bin: Cell cycle > mitosis and meiosis > meiotic recombination > meiotic crossover > class II interference-insensitive crossover pathway
Child terms with annotated genes: Cell cycle > mitosis and meiosis > meiotic recombination > meiotic crossover > class II interference-insensitive crossover pathway > MUS81-dependent pathway > MUS81-EME1 Holliday junction cleavage heterodimer (3)
